Organism: Brassica oleracea
Source: MapMan bin assignment (PLAZA 5.0)

Genes assigned to this bin (1):
- BolC1t03733H

MapMan bin: RNA processing > RNA 3'-end processing > mRNA polyadenylation > Cleavage and Polyadenylation Specificity Factor (CPSF) complex > nuclease component CPSF73-I
Identifier: 16.3.1.2.3
Parent bin: RNA processing > RNA 3'-end processing > mRNA polyadenylation > Cleavage and Polyadenylation Specificity Factor (CPSF) complex
